L-phenylalanine biosynthesis in Ferrithrix thermotolerans DSM 19514

Class: Amino-acid biosynthesis. Proteins placed by automatic annotation (unreviewed entries).

Sub-pathway: phenylpyruvate from prephenate
Step 1 of 1: prephenate dehydratase (EC 4.2.1.51). Genes: pheA (SAMN02745225_00921, A0A1M4UC27), SAMN02745225_02176 (A0A1M4XXI4)
  prephenate + H(+) = 3-phenylpyruvate + CO2 + H2O [RHEA:21648]
